Organism: Neisseria brasiliensis. Proteins placed by automatic annotation (unreviewed entries).

Member: glucose-1-phosphate adenylyltransferase (EC 2.7.7.27). Genes: glgC (GJU80_06490, A0A5Q3RZJ2)
  alpha-D-glucose 1-phosphate + ATP + H(+) = ADP-alpha-D-glucose + diphosphate [RHEA:12120]
Member: starch synthase (EC 2.4.1.21). Genes: glgA (GJU80_06495, A0A7X2GYE6)
  [(1->4)-alpha-D-glucosyl](n) + ADP-alpha-D-glucose = [(1->4)-alpha-D-glucosyl](n+1) + ADP + H(+) [RHEA:18189]
Other members. Genes: glgB (GJU80_10945, A0A7X2GZS8)

Pathway: glycogen biosynthesis (glycan biosynthesis) in Neisseria brasiliensis.
